Fanconi anemia pathway - Rhipicephalus sanguineus (brown dog tick)
KEGG pathway rsan03460
Organism: Rhipicephalus sanguineus (brown dog tick) (Eukaryotes > Animals > other Arthropods > Chelicerates)
Genes are placed on KEGG's reference pathway by orthology. The organism may not use every step.
Class: Genetic Information Processing > Replication and repair

The Fanconi anemia pathway is required for the efficient repair of damaged DNA, especially interstrand cross-links (ICLs). DNA ICL is directly recognized by FANCM and associated proteins, that recruit the FA core complex. The FA core complex monoubiquitinates FANCD2 and FANCI. The monoubiquitinated FANCD2/FANCI becomes an active form and interacts with a series of DNA repair proteins and facilitates downstream repair pathways. Fanconi anemia is caused by mutations in one of at least 13 FA genes and is characterized by congenital growth abnormalities, bone marrow failure and cancer predisposition.

## Interactions and regulation (reference wiring, genes placed by orthology)
- Key: -> activation, -| inhibition, => induced expression, =| repressed expression, --- binding, -+- dissociation, ..> indirect effect, -/- lost interaction, ... state change.
- 119385971 [ATR]/119387427 [ATR] phosphorylates Fancm, 119375503 [FANCA] and FANCI
- Fancm --- 119403170 [FAAP24]; 119393255 [APITD1]/119399666 [STRA13]
- 119403170 [FAAP24] --- 119389825 [TELO2]
- 119389825 [TELO2] -> 119385971 [ATR]/119387427 [ATR]
- 119383067 [WDR48] -| Fancl
- The complex of Fancm + Fancl + 119375503 [FANCA] + 119405659 [UBE2T] + 119393255 [APITD1]/119399666 [STRA13] + 119403170 [FAAP24] + hry/119388702 [HES1]/119390075 [HES1] + 119382726 [FANCE] + 119382764 [FANCF] ubiquitinates FANCI and 119386106 [FANCD2]
- 119386106 [FANCD2] -> 119388384 [FAN1]
- 119388384 [FAN1] -> the complex of 119371665 [MLH1]/119371677 [MLH1] + Pms2
- the complex of Blm + 119388194 [RMI1] + Top3beta/Top3alpha --- Fancm; RPA2/119389948 [RFA1]/119386418 [RPA3]
- 119390272 [BRIP1] --- 119399592 [PALB2]
- 119390272 [BRIP1] -> the complex of 119371665 [MLH1]/119371677 [MLH1] + Pms2
- 119399592 [PALB2] -> 119390248 [RAD51L2]

## Genes
- 119385971: uncharacterized protein LOC119385971 [K06640; EC 2.7.11.1]
- 119387427: serine/threonine-protein kinase ATR [K06640; EC 2.7.11.1]
- Fancm (119374394): Fanconi anemia group M protein [K10896]
- 119403170: Fanconi anemia core complex-associated protein 24 [K10898]
- 119393255: centromere protein S [K11511]
- 119399666: centromere protein X [K15360]
- 119389825: telomere length regulation protein TEL2 homolog [K11137]
- 119388702: transcription factor HES-1 [K06054]
- hry (119389603): transcription factor HES-4 [K06054]
- 119390075: transcription factor HES-4-B [K06054]
- 119375503: Fanconi anemia group A protein [K10888]
- 119382726: uncharacterized protein LOC119382726 [K10892]
- 119382764: uncharacterized protein LOC119382764 [K10893]
- Fancl (119401463): E3 ubiquitin-protein ligase FANCL [K10606; EC 2.3.2.27]
- 119383067: WD repeat-containing protein 48 isoform X1 [K15361]
- 119405659: ubiquitin-conjugating enzyme E2 T [K13960; EC 2.3.2.23]
- FANCI (119379175): Fanconi anemia group I protein [K10895]
- 119386106: Fanconi anemia group D2 protein homolog [K10891]
- 119399592: uncharacterized protein LOC119399592 [K10897]
- 119390248: DNA repair protein RAD51 homolog 3 [K10870]
- spn-A (119401350): DNA repair protein RAD51 homolog 1 [K04482]
- 119390272: Fanconi anemia group J protein homolog isoform X1 [K15362; EC 5.6.2.3]
- 119388384: fanconi-associated nuclease 1 isoform X1 [K15363; EC 3.1.21.-, 3.1.4.1]
- 119371665: DNA mismatch repair protein Mlh1 [K08734]
- 119371677: DNA mismatch repair protein Mlh1 [K08734]
- Pms2 (119399247): mismatch repair endonuclease PMS2-like [K10858]
- Rev1 (119389639): DNA repair protein REV1 [K03515; EC 2.7.7.-]
- 119397257: DNA polymerase zeta catalytic subunit [K02350; EC 2.7.7.7]
- 119405182: DNA polymerase eta [K03509; EC 2.7.7.7]
- 119386233: LOW QUALITY PROTEIN: DNA polymerase IV-like [K03511; EC 2.7.7.7]
- 119388194: recQ-mediated genome instability protein 1-like [K10990]
- Top3beta (119402138): DNA topoisomerase 3-beta-1 isoform X1 [K03165; EC 5.6.2.1]
- Top3alpha (119404298): DNA topoisomerase 3-alpha [K03165; EC 5.6.2.1]
- Blm (119399026): Bloom syndrome protein homolog [K10901; EC 5.6.2.4]
- 119389948: replication protein A 70 kDa DNA-binding subunit [K07466]
- RPA2 (119387842): replication protein A 32 kDa subunit-A [K10739]
- 119386418: replication protein A 14 kDa subunit [K10740]
- 119374406: crossover junction endonuclease MUS81-like [K08991; EC 3.1.22.-]
- 119375144: crossover junction endonuclease MUS81-like [K08991; EC 3.1.22.-]
- 119399706: crossover junction endonuclease EME1 [K10882; EC 3.1.22.-]
- mei-9 (119404918): DNA repair endonuclease XPF [K10848; EC 3.1.-.-]
- Ercc1 (119399971): DNA excision repair protein ERCC-1 [K10849]
- slx1 (119390275): structure-specific endonuclease subunit slx1 [K15078; EC 3.6.1.-]

## Related pathways
- Mismatch repair; Homologous recombination
